Organism: Colletotrichum tofieldiae. Proteins placed by automatic annotation (unreviewed entries).

Other members. Genes: CT0861_02018 (A0A166MLE8), CT0861_04533 (A0A166RXA0), CT0861_01149 (A0A166S7N8), CT0861_04898 (A0A166URW2), CT0861_00240 (A0A166WTF6), CT0861_07791 (A0A166YZ66), CT0861_00128 (A0A166ZDG5)

Pathway: xylan degradation (glycan degradation) in Colletotrichum tofieldiae.
